Organism: Saccharomonospora azurea NA-128. Proteins placed by automatic annotation (unreviewed entries).

Sub-pathway: heme O from protoheme
Step 1 of 1: heme o synthase (EC 2.5.1.141). Genes: ctaB (SacazDRAFT_00085, H8G4A2)
  heme b + (2E,6E)-farnesyl diphosphate + H2O = Fe(II)-heme o + diphosphate [RHEA:28070]

Pathway: heme O biosynthesis (porphyrin-containing compound metabolism) in Saccharomonospora azurea NA-128.
